L-lysine degradation via saccharopine pathway in Aegilops tauschii subsp. strangulata

Class: Amino-acid degradation. Proteins placed by automatic annotation (unreviewed entries).

Sub-pathway: glutaryl-CoA from L-lysine
Step 6 of 6: dihydrolipoyllysine-residue succinyltransferase (EC 2.3.1.61). Genes: LOC109778526 (A0A453AC13), AET2Gv20065800 (A0A453AC35), AET4Gv20146800 (A0A453HCF9)
  N(6)-[(R)-dihydrolipoyl]-L-lysyl-[protein] + succinyl-CoA = N(6)-[(R)-S(8)-succinyldihydrolipoyl]-L-lysyl-[protein] + CoA [RHEA:15213]

Not placed at a step:
Other members. Genes: LOC109778526 (A0A453AC70), LOC109771574 (A0A453PSF1), AET6Gv20854500 (A0A453PTT2)
